# Lipid metabolism > fatty acid metabolism > fatty acid degradation > glyoxylate cycle > aconitase

Organism: Spirodela polyrhiza
Source: MapMan bin assignment (MapMan store resource 545)

Genes assigned to this bin (3):
- spipo11g0040400
- spipo14g0049300
- spipo17g0027400

Identifier: 5.1.9.6.2
Parent bin: Lipid metabolism > fatty acid metabolism > fatty acid degradation > glyoxylate cycle
